Organism: Dankookia rubra. Proteins placed by automatic annotation (unreviewed entries).

Member: methylisocitrate lyase (EC 4.1.3.30). Genes: prpB (E2C06_01895, A0A4R5QLI4)
  (2S,3R)-3-hydroxybutane-1,2,3-tricarboxylate = pyruvate + succinate [RHEA:16809]

Pathway: propanoate degradation (organic acid metabolism) in Dankookia rubra.
